Organism: Callithrix jacchus

Receptors in cell-cell communication lists:
1. [this ligand]: listed by ConnectomeDB2025; inferred from the human pair; PMID 11564780

Ligand: CD84